Urea cycle in Staphylococcus intermedius NCTC 11048

Class: Nitrogen metabolism. Proteins placed by automatic annotation (unreviewed entries).

Sub-pathway: L-ornithine and urea from L-arginine
Step 1 of 1: arginase (EC 3.5.3.1). Genes: rocF (NCTC11048_01083, A0A380G7W7)
  L-arginine + H2O = urea + L-ornithine [RHEA:20569]
